L-isoleucine biosynthesis I (from threonine)

Organism: Quercus lobata
Source: ValleyoakCyc enzyme list, placed on PMN pathways by enzyme name (computationally predicted pathway/genome database)

Identifier: ILEUSYN-PWY
Pathway class: L-isoleucine Biosynthesis
Part of: superpathway of branched chain amino acid biosynthesis; superpathway of L-isoleucine biosynthesis I; superpathway of isoleucine and valine biosynthesis
Linked pathways: L-threonine -> L-threonine biosynthesis
Evidence in the reference record: experimental

Summary (from the reference record of this pathway):
All three branched-chain amino acids, leucine, isoleucine and valine, are essential amino acids, which human and animals must obtain from their diet. The biosynthesis pathways in plants are largely inferred from microbial pathways. Valine and leucine are both derived from pyruvate. Their biosynthesis shares the same initial steps. On the other hand, isoleucine is derived from threonine. However, the isoleucine biosynthesis pathway is almost parallel to valine biosynthesis, except for its first step which involves a threonine deaminase. These two pathways share four common enzymes, each enzyme has dual substrate specificity. Many steps in the branched-chain amino acid biosynthesis pathways are commercially significant targets for herbicides. They include threonine deaminase, acetolactate synthase, and ketol-acid reductoisomerase. This pathway occurs in plastids.

Reactions in order:
1. L-threonine => (Z)-2-aminobutenoate + H2O (RXN-15122)
   enzyme: threonine deaminase, encoded by QL07P041178, QL01P014100, QL12P003076
2. (Z)-2-aminobutenoate => 2-iminobutanoate (RXN-15121; spontaneous)
3. 2-iminobutanoate + H2O => 2-oxobutanoate + ammonium (EC 3.5.99.10; RXN-15123; spontaneous)
   follows step 1
4. H+ + pyruvate + 2-oxobutanoate => (S)-2-aceto-2-hydroxybutanoate + CO2 (EC 2.2.1.6; ACETOOHBUTSYN-RXN)
   no enzyme is linked to this step in the database
   follows step 1
5. H+ + (S)-2-aceto-2-hydroxybutanoate + NADPH => (R)-2,3-dihydroxy-3-methylpentanoate + NADP+ (EC 1.1.1.86; ACETOOHBUTREDUCTOISOM-RXN)
   no enzyme is linked to this step in the database
6. (R)-2,3-dihydroxy-3-methylpentanoate => (3S)-3-methyl-2-oxopentanoate + H2O (EC 4.2.1.9; DIHYDROXYMETVALDEHYDRAT-RXN)
   no enzyme is linked to this step in the database
7. L-glutamate + (3S)-3-methyl-2-oxopentanoate => L-isoleucine + 2-oxoglutarate (EC 2.6.1.42; BRANCHED-CHAINAMINOTRANSFERILEU-RXN)
   no enzyme is linked to this step in the database

Genes (3): OMR1, QL01P014100, QL12P003076
